A KEGG organism pathway
Organism: Shimwellia blattae (Prokaryotes > Bacteria > Enterobacteria > Shimwellia)
Genes are placed on KEGG's reference pathway by orthology. The organism may not use every step.

Reaction sequence 1:
(1) UDP-N-acetyl-alpha-D-glucosamine => UDP-3-O-(3-hydroxytetradecanoyl)-N-acetylglucosamine. (3R)-3-Hydroxytetradecanoyl-[acyl-carrier protein] + UDP-N-acetyl-alpha-D-glucosamine <=> Acyl-carrier protein + UDP-3-O-(3-hydroxytetradecanoyl)-N-acetylglucosamine (R04567, EC 2.3.1.129). Catalysed by UDP-N-acetylglucosamine acyltransferase: lpxA (EBL_c31840).
(2) UDP-3-O-(3-hydroxytetradecanoyl)-N-acetylglucosamine => UDP-3-O-(3-hydroxytetradecanoyl)-D-glucosamine. UDP-3-O-(3-hydroxytetradecanoyl)-N-acetylglucosamine + H2O <=> UDP-3-O-(3-hydroxytetradecanoyl)-D-glucosamine + Acetate (R04587, EC 3.5.1.108). Catalysed by UDP-3-O-[3-hydroxymyristoyl] N-acetylglucosamine deacetylase: lpxC (EBL_c32600).
(3) UDP-3-O-(3-hydroxytetradecanoyl)-D-glucosamine => UDP-2,3-bis(3-hydroxytetradecanoyl)glucosamine. UDP-3-O-(3-hydroxytetradecanoyl)-D-glucosamine + (3R)-3-Hydroxytetradecanoyl-[acyl-carrier protein] <=> UDP-2,3-bis(3-hydroxytetradecanoyl)glucosamine + Acyl-carrier protein (R04550, EC 2.3.1.191). Catalysed by UDP-3-O-[3-hydroxymyristoyl] glucosamine N-acyltransferase: lpxD (EBL_c31860).
(4) UDP-2,3-bis(3-hydroxytetradecanoyl)glucosamine => Lipid X. UDP-2,3-bis(3-hydroxytetradecanoyl)glucosamine + H2O <=> UMP + Lipid X (R04549, EC 3.6.1.54). Catalysed by UDP-2,3-diacylglucosamine hydrolase: lpxH (EBL_c28130).
(5) UDP-2,3-bis(3-hydroxytetradecanoyl)glucosamine + Lipid X => Lipid A disaccharide. UDP-2,3-bis(3-hydroxytetradecanoyl)glucosamine + Lipid X <=> UDP + Lipid A disaccharide (R04606, EC 2.4.1.182). Catalysed by lipid-A-disaccharide synthase: lpxB (EBL_c31830).
(6) Lipid A disaccharide => 2,3,2'3'-Tetrakis(3-hydroxytetradecanoyl)-D-glucosaminyl-1,6-beta-D-glucosamine 1,4'-bisphosphate. ATP + Lipid A disaccharide <=> ADP + 2,3,2'3'-Tetrakis(3-hydroxytetradecanoyl)-D-glucosaminyl-1,6-beta-D-glucosamine 1,4'-bisphosphate (R04657, EC 2.7.1.130). Catalysed by tetraacyldisaccharide 4'-kinase: lpxK (EBL_c25040).
(7) 2,3,2'3'-Tetrakis(3-hydroxytetradecanoyl)-D-glucosaminyl-1,6-beta-D-glucosamine 1,4'-bisphosphate => 3-Deoxy-D-manno-octulosonyl-lipid IV(A). 2,3,2'3'-Tetrakis(3-hydroxytetradecanoyl)-D-glucosaminyl-1,6-beta-D-glucosamine 1,4'-bisphosphate + CMP-3-deoxy-D-manno-octulosonate <=> 3-Deoxy-D-manno-octulosonyl-lipid IV(A) + CMP (R04658, EC 2.4.99.12). Catalysed by 3-deoxy-D-manno-octulosonic-acid transferase: waaA (EBL_c39060).
(8) 3-Deoxy-D-manno-octulosonyl-lipid IV(A) => KDO2-lipid IVA. 3-Deoxy-D-manno-octulosonyl-lipid IV(A) + CMP-3-deoxy-D-manno-octulosonate <=> KDO2-lipid IVA + CMP (R05074, EC 2.4.99.13). Catalysed by 3-deoxy-D-manno-octulosonic-acid transferase: waaA.
(9) KDO2-lipid IVA => Lauroyl-KDO2-lipid IV(A). Dodecanoyl-[acyl-carrier protein] + KDO2-lipid IVA <=> Lauroyl-KDO2-lipid IV(A) + Acyl-carrier protein (R05146, EC 2.3.1.241). Catalysed by Kdo2-lipid IVA lauroyltransferase/acyltransferase: lpxL (EBL_c24340).
(10) Lauroyl-KDO2-lipid IV(A) => KDO2-lipid A. Tetradecanoyl-[acp] + Lauroyl-KDO2-lipid IV(A) <=> KDO2-lipid A + Acyl-carrier protein (R05075, EC 2.3.1.243). Catalysed by lauroyl-Kdo2-lipid IVA myristoyltransferase: msbB (EBL_c23160).

Further reactions:
* 1-Dephospho-KDO2-lipid A => 1-PEtN-KDO2-lipid A. Phosphatidylethanolamine + 1-Dephospho-KDO2-lipid A <=> Diacylglycerol + 1-PEtN-KDO2-lipid A (R12202, EC 2.7.8.43). Catalysed by lipid A ethanolaminephosphotransferase: EBL_c11420.
* Undecaprenyl phosphate alpha-L-Ara4N + 2,3,2'3'-Tetrakis(3-hydroxytetradecanoyl)-D-glucosaminyl-1,6-beta-D-glucosamine 1,4'-bisphosphate => Lipid IIA. Undecaprenyl phosphate alpha-L-Ara4N + 2,3,2'3'-Tetrakis(3-hydroxytetradecanoyl)-D-glucosaminyl-1,6-beta-D-glucosamine 1,4'-bisphosphate <=> Lipid IIA + di-trans,poly-cis-Undecaprenyl phosphate (R09773, EC 2.4.2.43). Catalysed by 4-amino-4-deoxy-L-arabinose transferase: EBL_c14180.
* Lipid IIA => Lipid IIB. Palmitoylphosphatidylcholine + Lipid IIA <=> 2-Acyl-sn-glycero-3-phosphocholine + Lipid IIB (R12206, EC 2.3.1.251). Catalysed by lipid IVA palmitoyltransferase: crcA (EBL_c27410).
* 2,3,2'3'-Tetrakis(3-hydroxytetradecanoyl)-D-glucosaminyl-1,6-beta-D-glucosamine 1,4'-bisphosphate => Lipid IVB. Palmitoylphosphatidylcholine + 2,3,2'3'-Tetrakis(3-hydroxytetradecanoyl)-D-glucosaminyl-1,6-beta-D-glucosamine 1,4'-bisphosphate <=> 2-Acyl-sn-glycero-3-phosphocholine + Lipid IVB (R12187, EC 2.3.1.251). Catalysed by lipid IVA palmitoyltransferase: crcA.
* Undecaprenyl phosphate alpha-L-Ara4N + Lipid IVB => Lipid IIB. Undecaprenyl phosphate alpha-L-Ara4N + Lipid IVB <=> Lipid IIB + di-trans,poly-cis-Undecaprenyl phosphate (R12207, EC 2.4.2.43). Catalysed by 4-amino-4-deoxy-L-arabinose transferase: EBL_c14180.
* Deacyl-lipid IVA => Deacyl-lipid IVB. Palmitoylphosphatidylcholine + Deacyl-lipid IVA <=> 2-Acyl-sn-glycero-3-phosphocholine + Deacyl-lipid IVB (R12200, EC 2.3.1.251). Catalysed by lipid IVA palmitoyltransferase: crcA.
* KDO2-lipid IVA => (9Z)-Hexadec-9-enoyl-KDO2-lipid IV(A). Hexadecenoyl-[acyl-carrier protein] + KDO2-lipid IVA <=> (9Z)-Hexadec-9-enoyl-KDO2-lipid IV(A) + Acyl-carrier protein (R10906, EC 2.3.1.242). Catalysed by KDO2-lipid IV(A) palmitoleoyltransferase: EBL_c23630.
* (9Z)-Hexadec-9-enoyl-KDO2-lipid IV(A) => Palmitoleoyl-myristoyl-KDO2-lipid A. Tetradecanoyl-[acp] + (9Z)-Hexadec-9-enoyl-KDO2-lipid IV(A) <=> Palmitoleoyl-myristoyl-KDO2-lipid A + Acyl-carrier protein (R12197, EC 2.3.1.243). Catalysed by lauroyl-Kdo2-lipid IVA myristoyltransferase: msbB.
* Undecaprenyl phosphate alpha-L-Ara4N + KDO2-lipid A => alpha-Kdo-(2->4)-alpha-Kdo-(2->6)-[4-P-L-Ara4N]-lipid A. KDO2-lipid A + Undecaprenyl phosphate alpha-L-Ara4N <=> alpha-Kdo-(2->4)-alpha-Kdo-(2->6)-[4-P-L-Ara4N]-lipid A + di-trans,poly-cis-Undecaprenyl phosphate (R09781, EC 2.4.2.43). Catalysed by 4-amino-4-deoxy-L-arabinose transferase: EBL_c14180.
* KDO2-lipid A => KDO2-lipid A 1-diphosphate. di-trans,poly-cis-Undecaprenyl diphosphate + KDO2-lipid A <=> di-trans,poly-cis-Undecaprenyl phosphate + KDO2-lipid A 1-diphosphate (R11186, EC 2.7.4.29). Catalysed by Kdo2-lipid A phosphotransferase: yeiU (EBL_c13410).
* KDO2-lipid A => PEtN-KDO2-lipid A. Phosphatidylethanolamine + KDO2-lipid A <=> 1,2-Diacyl-sn-glycerol + PEtN-KDO2-lipid A (R11204, EC 2.7.8.42). Catalysed by KDO II ethanolaminephosphotransferase: yhjW (EBL_c01360).
* KDO2-lipid A => KDO2-lipid A 1-(2-aminoethyl diphosphate). Phosphatidylethanolamine + KDO2-lipid A <=> Diacylglycerol + KDO2-lipid A 1-(2-aminoethyl diphosphate) (R11555, EC 2.7.8.43). Catalysed by lipid A ethanolaminephosphotransferase: EBL_c11420.
* KDO2-lipid A 1-(2-aminoethyl diphosphate) => KDO2-lipid A 1,4'-bis(2-aminoethyl diphosphate). Phosphatidylethanolamine + KDO2-lipid A 1-(2-aminoethyl diphosphate) <=> Diacylglycerol + KDO2-lipid A 1,4'-bis(2-aminoethyl diphosphate) (R11557, EC 2.7.8.43). Catalysed by lipid A ethanolaminephosphotransferase: EBL_c11420.
* KDO2-lipid A => C16-KDO2-lipid A. Palmitoylphosphatidylcholine + KDO2-lipid A <=> 2-Acyl-sn-glycero-3-phosphocholine + C16-KDO2-lipid A (R12211, EC 2.3.1.251). Catalysed by lipid IVA palmitoyltransferase: crcA.
* D-Arabinose 5-phosphate => 3-Deoxy-D-manno-octulosonate 8-phosphate. 3-Deoxy-D-manno-octulosonate 8-phosphate + Orthophosphate <=> Phosphoenolpyruvate + D-Arabinose 5-phosphate + H2O (R03254, EC 2.5.1.55). Catalysed by 2-dehydro-3-deoxyphosphooctonate aldolase (KDO 8-P synthase): kdsA (EBL_c18780).
* 3-Deoxy-D-manno-octulosonate 8-phosphate => 3-Deoxy-D-manno-octulosonate. 3-Deoxy-D-manno-octulosonate 8-phosphate + H2O <=> 3-Deoxy-D-manno-octulosonate + Orthophosphate (R03350, EC 3.1.3.45). Catalysed by 3-deoxy-D-manno-octulosonate 8-phosphate phosphatase (KDO 8-P phosphatase): kdsC (EBL_c03790).
* 3-Deoxy-D-manno-octulosonate => CMP-3-deoxy-D-manno-octulosonate. CTP + 3-Deoxy-D-manno-octulosonate <=> Diphosphate + CMP-3-deoxy-D-manno-octulosonate (R03351, EC 2.7.7.38). Catalysed by 3-deoxy-manno-octulosonate cytidylyltransferase (CMP-KDO synthetase): kdsB (EBL_c25020).
* Sedoheptulose 7-phosphate <=> D-glycero-beta-D-manno-Heptose 7-phosphate (R05645, EC 5.3.1.28). Catalysed by D-sedoheptulose 7-phosphate isomerase: lpcA (EBL_c31340).
* D-glycero-beta-D-manno-Heptose 7-phosphate => D-glycero-beta-D-manno-Heptose 1,7-bisphosphate. ATP + D-glycero-beta-D-manno-Heptose 7-phosphate <=> ADP + D-glycero-beta-D-manno-Heptose 1,7-bisphosphate (R05646, EC 2.7.1.167). Catalysed by D-beta-D-heptose 7-phosphate kinase / D-beta-D-heptose 1-phosphate adenosyltransferase: rfaE (EBL_c05440).
* D-glycero-beta-D-manno-Heptose 1,7-bisphosphate => D-glycero-beta-D-manno-Heptose 1-phosphate. D-glycero-beta-D-manno-Heptose 1,7-bisphosphate + H2O <=> D-glycero-beta-D-manno-Heptose 1-phosphate + Orthophosphate (R05647, EC 3.1.3.82). Catalysed by D-glycero-D-manno-heptose 1,7-bisphosphate phosphatase: gmhB (EBL_c31620).
* D-glycero-beta-D-manno-Heptose 1-phosphate => ADP-D-glycero-beta-D-manno-heptose. ATP + D-glycero-beta-D-manno-Heptose 1-phosphate <=> Diphosphate + ADP-D-glycero-beta-D-manno-heptose (R05644, EC 2.7.7.70). Catalysed by D-beta-D-heptose 7-phosphate kinase / D-beta-D-heptose 1-phosphate adenosyltransferase: rfaE.
* ADP-D-glycero-beta-D-manno-heptose <=> ADP-L-glycero-beta-D-manno-heptose (R05176, EC 5.1.3.20). Catalysed by ADP-L-glycero-D-manno-heptose 6-epimerase: rfaD (EBL_c38940).
* Sedoheptulose 7-phosphate <=> D-glycero-alpha-D-manno-Heptose 7-phosphate (R09769, EC 5.3.1.28). Catalysed by D-sedoheptulose 7-phosphate isomerase: lpcA.
* D-glycero-alpha-D-manno-Heptose 1,7-bisphosphate => D-glycero-alpha-D-manno-Heptose 1-phosphate. D-glycero-alpha-D-manno-Heptose 1,7-bisphosphate + H2O <=> D-glycero-alpha-D-manno-Heptose 1-phosphate + Orthophosphate (R09771, EC 3.1.3.83). Catalysed by D-glycero-D-manno-heptose 1,7-bisphosphate phosphatase: gmhB.
* Octadecanoyl-[acyl-carrier protein] + H. pylori KDO2-lipid IVA <=> Stearoyl-KDO2-lipid IVA + Acyl-carrier protein (R12193, EC 2.3.1.-). Catalysed by Kdo2-lipid IVA lauroyltransferase/acyltransferase: lpxL.
* D-Arabinose 5-phosphate <=> D-Ribulose 5-phosphate (R01530, EC 5.3.1.13). Catalysed by arabinose-5-phosphate isomerase: kdsD (EBL_c03800).
* 3-Deoxy-D-manno-octulosonyl-lipid IV(A) + CMP-3-deoxy-D-manno-octulosonate <=> Di[3-deoxy-D-manno-octulosonyl]-lipid IV(A) + CMP (R06285, EC 2.4.99.13). Catalysed by 3-deoxy-D-manno-octulosonic-acid transferase: waaA.

Other genes on the map:
* rfaC (EBL_c38960): lipopolysaccharide heptosyltransferase-1 [K02841; EC 2.4.99.23]
* rfaF (EBL_c38950): ADP-heptose--lps heptosyltransferase II involved in lipopolysaccharide core biosynthesis [K02843; EC 2.4.99.24]
* rfaP (EBL_c39030): lipopolysaccharide core biosynthesis protein [K02848; EC 2.7.1.235]
* EBL_c24570: inner membrane protein [K19353; EC 2.7.8.-]
* yijP (EBL_c38510): inner membrane protein [K19353; EC 2.7.8.-]
* rfaQ (EBL_c39050): lipopolysaccharide core biosynthesis protein [K02849; EC 2.4.99.25]
* rfaY (EBL_c39000): lipopolysaccharide core biosynthesis protein [K02850; EC 2.7.1.-]
* rfaZ (EBL_c38990): lipopolysaccharide core biosynthesis protein [K12981; EC 2.4.99.-]
* rfaG (EBL_c39040): lipopolysaccharide core biosynthesis protein [K02844; EC 2.4.1.-]
* rfaI (EBL_c39020): lipopolysaccharide 1,3-galactosyltransferase [K03275; EC 2.4.1.-]
* rfaJ (EBL_c39010): lipopolysaccharide 1,2-glucosyltransferase [K03276; EC 2.4.1.-]
* EBL_c38980: dethiobiotin synthetase [K23067]
* EBL_c38970: dethiobiotin synthetase [K02847; EC 2.4.99.26]

The pathway described above: Lipopolysaccharide biosynthesis - Shimwellia blattae
KEGG pathway ebt00540
Class: Metabolism > Glycan biosynthesis and metabolism

Lipopolysaccharide (LPS) is the major component of the outer membrane of Gram-negative bacteria consisting of three domains: a hydrophobic anchor called lipid A, a non-repeating core oligosaccharide (OS) and a repetitive glycan polymer called O-antigen or O-polysaccharide (O-PS). The enzymes for the biosynthesis of lipid A are well conserved among Gram-negative bacterial species. The core OS connecting lipid A with O-antigen is divided into inner and outer parts. Five core types, K-12 and R1-R4, are identified in Escherichia coli, with the common inner part composed of Kdo (ketodeoxyoctulosonic acid) and Hep (heptose) residues and the outer part made of various sugar residues. O-antigen is the most variable part used for serotyping of pathogenic Escherichia coli, where about 170 types are known. All three domains are involved in toxicity, pathogenicity, antimicrobial resistance and other activities.

Modules complete in this genome:
* KDO2-lipid A biosynthesis, Raetz pathway, LpxL-LpxM type (M00060)
